A KEGG organism pathway
Organism: Rhodococcoides fascians D188 (Prokaryotes > Bacteria > Actinomycetota > Rhodococcoides)
Genes are placed on KEGG's reference pathway by orthology. The organism may not use every step.

Genes:
  ssb_1 (A3L23_01733): Single-stranded DNA-binding protein [K03111]
  ssb_2 (A3L23_03686): Single-stranded DNA-binding protein [K03111]
  recF (A3L23_01822): DNA replication and repair protein RecF [K03629]
  recO (A3L23_03798): DNA repair protein RecO [K03584]
  recR (A3L23_02353): Recombination protein RecR [K06187]
  recA (A3L23_04532): Protein RecA [K03553]
  polA_1 (A3L23_04044): DNA polymerase I [K02335; EC 2.7.7.7]
  ruvA (A3L23_04413): Holliday junction ATP-dependent DNA helicase RuvA [K03550]
  ruvB (A3L23_04412): Holliday junction ATP-dependent DNA helicase RuvB [K03551; EC 5.6.2.4]
  ruvC (A3L23_04414): Crossover junction endodeoxyribonuclease RuvC [K01159; EC 3.1.21.10]
  recG (A3L23_04704): ATP-dependent DNA helicase RecG [K03655; EC 5.6.2.4]
  recB (A3L23_03543): RecBCD enzyme subunit RecB [K03582; EC 3.1.11.5]
  recC (A3L23_03542): RecBCD enzyme subunit RecC [K03583; EC 3.1.11.5]
  recD_3 (A3L23_03544): RecBCD enzyme subunit RecD [K03581; EC 3.1.11.5]
  dnaE1 (A3L23_03970): DNA polymerase III subunit alpha [K02337; EC 2.7.7.7]
  dnaN (A3L23_01820): DNA polymerase III subunit beta [K02338; EC 2.7.7.7]
  dnaX_1 (A3L23_02331): DNA polymerase III subunit gamma/tau [K02343; EC 2.7.7.7]
  A3L23_03767: hypothetical protein [K02340; EC 2.7.7.7]
  dnaX_2 (A3L23_02420): DNA polymerase III subunit gamma/tau [K02341; EC 2.7.7.7]
  dnaQ (A3L23_03496): DNA polymerase III subunit epsilon [K02342; EC 2.7.7.7]
  polC (A3L23_03912): DNA polymerase III PolC-type [K02342; EC 2.7.7.7]
  priA_2 (A3L23_04366): putative primosomal protein N' [K04066; EC 5.6.2.4]

Name of this pathway: Homologous recombination - Rhodococcoides fascians D188
KEGG pathway rfa03440
Class: Genetic Information Processing > Replication and repair

Homologous recombination (HR) is essential for the accurate repair of DNA double-strand breaks (DSBs), potentially lethal lesions. HR takes place in the late S-G2 phase of the cell cycle and involves the generation of a single-stranded region of DNA, followed by strand invasion, formation of a Holliday junction, DNA synthesis using the intact strand as a template, branch migration and resolution. It is investigated that RecA/Rad51 family proteins play a central role. The breast cancer susceptibility protein Brca2 and the RecQ helicase BLM (Bloom syndrome mutated) are tumor suppressors that maintain genome integrity, at least in part, through HR.
